Organism: Alkalibacterium olivapovliticus. Proteins placed by automatic annotation (unreviewed entries).

Sub-pathway: glutathione from L-cysteine and L-glutamate
Step 1 of 2: glutamate--cysteine ligase (EC 6.3.2.2); glutathione synthase (EC 6.3.2.3). Genes: gshAB (CLV38_10294, A0A2T0WB22)
  L-cysteine + L-glutamate + ATP = gamma-L-glutamyl-L-cysteine + ADP + phosphate + H(+) [RHEA:13285]
  gamma-L-glutamyl-L-cysteine + glycine + ATP = glutathione + ADP + phosphate + H(+) [RHEA:13557]

Pathway: glutathione biosynthesis (sulfur metabolism) in Alkalibacterium olivapovliticus.
